# Secondary bile acid biosynthesis - Brucella abortus 2308
KEGG pathway bmf00121
Organism: Brucella abortus 2308 (Prokaryotes > Bacteria > Alphaproteobacteria > Brucella)
Genes are placed on KEGG's reference pathway by orthology. The organism may not use every step.
Class: Metabolism > Lipid metabolism

[Genes]
  BAB1_1488: Choloylglycine hydrolase [K01442; EC 3.5.1.24]
  BAB1_1634: Short-chain dehydrogenase/reductase SDR:Glucose/ribitol dehydrogenase [K00076; EC 1.1.1.159]
  BAB1_1635: Short-chain dehydrogenase/reductase SDR:Glucose/ribitol dehydrogenase [K00076; EC 1.1.1.159]
